GMP biosynthesis in Brassica napus

Class: Purine metabolism. Proteins placed by automatic annotation (unreviewed entries).

Sub-pathway: GMP from XMP (L-Gln route)
Step 1 of 1: GMP synthase (glutamine-hydrolyzing) (EC 6.3.5.2). Genes: BnaC09g12810D (GSBRNA2T00000003001, A0A078F1H1), BnaA09g12410D (GSBRNA2T00081839001, A0A078I607)
  XMP + L-glutamine + ATP + H2O = GMP + L-glutamate + AMP + diphosphate + 2 H(+) [RHEA:11680]
